Menaquinone biosynthesis in Comamonas kerstersii

Class: Quinol/quinone metabolism. Proteins placed by automatic annotation (unreviewed entries).

Sub-pathway: menaquinol from 1,4-dihydroxy-2-naphthoate
Step 2 of 2: demethylmenaquinone methyltransferase (EC 2.1.1.163); 2-methoxy-6-polyprenyl-1,4-benzoquinol methylase (EC 2.1.1.201). Genes: ubiE (AS359_04155, A0A0W7Z0L6)
  a 2-demethylmenaquinol + S-adenosyl-L-methionine = a menaquinol + S-adenosyl-L-homocysteine + H(+) [RHEA:42640]
  a 2-methoxy-6-(all-trans-polyprenyl)benzene-1,4-diol + S-adenosyl-L-methionine = a 5-methoxy-2-methyl-3-(all-trans-polyprenyl)benzene-1,4-diol + S-adenosyl-L-homocysteine + H(+) [RHEA:28286]
